AGORA2 Staphylococcus xylosus ERR2221131, a genome-scale metabolic model of Staphylococcus xylosus ERR2221131: subsystems with one or two reactions

Polycyclic aromatic hydrocarbon degradation
- 1-Hydroxy-2-naphthoate + 2 proton + Nicotinamide adenine dinucleotide - reduced + O2 -> 1,2-Naphthalenediol + Carbon dioxide + Water + Nicotinamide adenine dinucleotide in the cytosol. Salicylate hydroxylase (EC 1.14.13.1), encoded by ERR2221131.contigs.RAST.CDS.690.
- proton + Nicotinamide adenine dinucleotide - reduced + O2 + Salicylic acid, o-Hydroxybenzoic acid -> Catechol + Carbon dioxide + Water + Nicotinamide adenine dinucleotide in the cytosol. salicylate,NADH:oxygen oxidoreductase (1-hydroxylating, decarboxylating) (EC 1.14.13.1), encoded by ERR2221131.contigs.RAST.CDS.690.

Benzoate degradation
- 2-Hydroxymuconate <-> 4-Oxalocrotonate in the cytosol. 4-oxalocrotonate tautomerase (EC 5.3.2.6), encoded by ERR2221131.contigs.RAST.CDS.1820.
- 5-Oxo-4,5-dihydrofuran-2-acetate + Water -> 3-Oxoadipate + proton in the cytosol. 3-oxoadipate enol-lactone hydrolase (EC 3.1.1.24), encoded by ERR2221131.contigs.RAST.CDS.2553.

Aminobenzoate degradation
- 4-nitrophenyl phosphate(2-) + Water -> proton + hydrogenphosphate + 4-Hydroxynitrobenzene, p-Nitrophenol in the cytosol. 4-Nitrophenyl phosphate phosphohydrolase (EC 3.1.3.1, 3.1.3.2, 3.1.3.41), encoded by ERR2221131.contigs.RAST.CDS.2192 or ERR2221131.contigs.RAST.CDS.703.
- Benzamide + Water -> benzoate + Ammonium in the cytosol. Acylamide aminohydrolase (EC 3.5.1.4), encoded by ERR2221131.contigs.RAST.CDS.748.

Methane metabolism
- formaldehyde + D-ribulose 5-phosphate(2-) <-> D-arabino-6-Phospho-hex-3-ulose in the cytosol. D-arabino-3-Hexulose 6-phosphate formaldehyde-lyase (EC 4.1.2.43), encoded by ERR2221131.contigs.RAST.CDS.2321 or ERR2221131.contigs.RAST.CDS.776 or ERR2221131.contigs.RAST.CDS.2532.
- D-arabino-6-Phospho-hex-3-ulose <-> D-Fructose 6-phosphate in the cytosol. 6-phospho-3-hexuloisomerase (EC 5.3.1.27), encoded by ERR2221131.contigs.RAST.CDS.2531 or ERR2221131.contigs.RAST.CDS.775 or ERR2221131.contigs.RAST.CDS.2320.

Phosphonate and phosphinate metabolism
- (2-Aminoethyl)phosphonate + Pyruvate -> L-alanine + Phosphonoacetaldehyde in the cytosol. 2 aminoethylphosphonate pyruvate transaminase (EC 2.6.1.37), encoded by ERR2221131.contigs.RAST.CDS.2742.

tRNA Charging
- L-Glutamyl-tRNA(Glu) + proton + Nicotinamide adenine dinucleotide phosphate - reduced -> L-Glutamate 1-semialdehyde + Nicotinamide adenine dinucleotide phosphate + tRNA (Glu) in the cytosol. glutamyl-tRNA reductase (EC 1.2.1.70), encoded by ERR2221131.contigs.RAST.CDS.1430.
- ATP + L-glutamate + tRNA (Glu) -> AMP + L-Glutamyl-tRNA(Glu) + Diphosphate in the cytosol. Glutamyl-tRNA synthetase (EC 6.1.1.17), encoded by ERR2221131.contigs.RAST.CDS.50.

Miscellaneous
- Carbon dioxide + Water <-> proton + Bicarbonate in the cytosol. Carboxylic Acid Dissociation (EC 4.2.1.1), no gene assigned.

Biosynthesis of siderophore group nonribosomal peptides
- Water + Isochorismate -> 2,3-Dihydro-2,3-dihydroxybenzoate + Pyruvate in the cytosol. isochorismatase (EC 3.3.2.1), encoded by ERR2221131.contigs.RAST.CDS.1578.

Nitrogen metabolism
- Nicotinamide adenine dinucleotide - reduced + 2 Nitric oxide + 2 O2 -> proton + Nicotinamide adenine dinucleotide + 2 Nitrate in the cytosol. nitric oxide dioxygenase (EC 1.14.12.17), encoded by ERR2221131.contigs.RAST.CDS.2594 or ERR2221131.contigs.RAST.CDS.1171.
- Nicotinamide adenine dinucleotide phosphate - reduced + 2 Nitric oxide + 2 O2 -> proton + Nicotinamide adenine dinucleotide phosphate + 2 Nitrate in the cytosol. nitric oxide dioxygenase (EC 1.14.12.17), encoded by ERR2221131.contigs.RAST.CDS.2594 or ERR2221131.contigs.RAST.CDS.1171.

Aminophosphonate metabolism
- Water + Phosphonoacetaldehyde -> Acetaldehyde + hydrogenphosphate in the cytosol. phosphonoacetaldehyde hydrolase (EC 3.11.1.1), encoded by ERR2221131.contigs.RAST.CDS.2743.

Oxidative phosphorylation
- Water + Diphosphate -> proton + 2 hydrogenphosphate in the cytosol. Inorganic Diphosphatase (EC 3.6.1.1), encoded by ERR2221131.contigs.RAST.CDS.786.

Lipoate metabolism
- ATP + Lipoate <-> lipoyl-AMP(1-) + Diphosphate in the cytosol. RE1944 (EC 2.3.1.65), encoded by ERR2221131.contigs.RAST.CDS.866 or ERR2221131.contigs.RAST.CDS.1143.

Others
- Water + Peptide-L-methionine + Oxidized thioredoxin <-> Peptide-L-methionine (R)-S-oxide + Reduced thioredoxin in the cytosol. Peptide-methionine thioredoxin-disulfide S-oxidoreductase, encoded by ERR2221131.contigs.RAST.CDS.1749.